Organism: Thiohalocapsa PB-PSB1, genome GCA_016745215.1 (Gammaproteobacteria); 6 of 6 orthologous groups of one pathway present.

- GdhA, Glutamate dehydrogenase (COG0334; EC 1.4.1.2;EC 1.4.1.4): N838_07115 (QQO53165.1, 455 aa)
  L-glutamate + NAD(+) + H2O = 2-oxoglutarate + NH4(+) + NADH + H(+); L-glutamate + NADP(+) + H2O = 2-oxoglutarate + NH4(+) + NADPH + H(+)
- GlnA, Glutamine synthetase (COG0174; EC 6.3.1.2): N838_09555 (QQO53560.1, 468 aa)
  L-glutamate + NH4(+) + ATP = L-glutamine + ADP + phosphate + H(+)
- GltB1, Glutamate synthase domain 1 (COG0067; EC 1.4.1.13): N838_29630 (QQO58154.1, 1564 aa)
  2 L-glutamate + NADP(+) = L-glutamine + 2-oxoglutarate + NADPH + H(+)
- GltB2, Glutamate synthase domain 2 (COG0069; EC 1.4.1.13): N838_29630 (QQO58154.1, 1564 aa)
  2 L-glutamate + NADP(+) = L-glutamine + 2-oxoglutarate + NADPH + H(+)
- GltB3, Glutamate synthase domain 3 (COG0070; EC 1.4.1.13): N838_29630 (QQO58154.1, 1564 aa)
  2 L-glutamate + NADP(+) = L-glutamine + 2-oxoglutarate + NADPH + H(+)
- GltD, NADPH-dependent glutamate synthase small chain (COG0493; EC 1.4.1.13): N838_03960 (QQO52652.1, 1001 aa), N838_09895 (QQO53619.1, 609 aa), N838_27000 (QQO56467.1, 653 aa), N838_29275 (QQO56847.1, 676 aa), N838_29625 (QQO56906.1, 488 aa)
  2 L-glutamate + NADP(+) = L-glutamine + 2-oxoglutarate + NADPH + H(+)

Pathway or system: Glutamine biosynthesis.
